Organism: Vanilla planifolia
Source: MapMan bin assignment (PLAZA 5.0)

Genes assigned to this bin (4):
HPP92_002844, HPP92_015977, HPP92_019983, HPP92_024624

MapMan bin: RNA biosynthesis > transcriptional regulation > transcriptional repression > transcriptional repressor (TIE/SPL)
Identifier: 15.5.51.4
Parent bin: RNA biosynthesis > transcriptional regulation > transcriptional repression
